# Protein biosynthesis > ribosome biogenesis > small ribosomal subunit (SSU) > SSU proteome > component RPS10

Organism: Setaria italica
Source: MapMan bin assignment (PLAZA 5.0)

Genes assigned to this bin (2):
- Seita.5G462400
- Seita.7G099000

Identifier: 17.1.3.1.11
Parent bin: Protein biosynthesis > ribosome biogenesis > small ribosomal subunit (SSU) > SSU proteome
